A KEGG organism pathway
Organism: Coprobacter fastidiosus (Prokaryotes > Bacteria > Bacteroidota > Coprobacter)
Projected from a reference pathway through KEGG orthologs, so not all of it need apply to this organism.

## Reaction sequence 1 (genes listed for only part of it)
1) Tetrahydrofolate <=> 5,10-Methylenetetrahydrofolate. 5,10-Methylenetetrahydrofolate + Glycine + H2O <=> Tetrahydrofolate + L-Serine (R00945, EC 2.1.2.1). Catalysed by glycine hydroxymethyltransferase: Cfast33896_10370.
2) 5,10-Methylenetetrahydrofolate <=> 5,10-Methenyltetrahydrofolate. 5,10-Methylenetetrahydrofolate + NADP+ <=> 5,10-Methenyltetrahydrofolate + NADPH (R01220, EC 1.5.1.5). Catalysed by methylenetetrahydrofolate dehydrogenase (NADP+) / methenyltetrahydrofolate cyclohydrolase: folD (Cfast33896_08770).
3) 5,10-Methenyltetrahydrofolate <=> 10-Formyltetrahydrofolate. 5,10-Methenyltetrahydrofolate + H2O <=> 10-Formyltetrahydrofolate + H+ (R01655, EC 3.5.4.9). Catalysed by methylenetetrahydrofolate dehydrogenase (NADP+) / methenyltetrahydrofolate cyclohydrolase: folD.
4) 10-Formyltetrahydrofolate <=> Tetrahydrofolate. Reaction R00943. No gene is listed for this step.

## Further reactions
  5-Methyltetrahydrofolate <=> Tetrahydrofolate. 5-Methyltetrahydrofolate + L-Homocysteine <=> Tetrahydrofolate + L-Methionine (R00946, EC 2.1.1.13). Catalysed by 5-methyltetrahydrofolate--homocysteine methyltransferase: Cfast33896_01210.
  5,10-Methylenetetrahydrofolate <=> Dihydrofolate. dUMP + 5,10-Methylenetetrahydrofolate <=> Dihydrofolate + dTMP (R02101, EC 2.1.1.45). Catalysed by thymidylate synthase: Cfast33896_23570.
  Dihydrofolate <=> Tetrahydrofolate. Tetrahydrofolate + NAD+ <=> Dihydrofolate + NADH + H+ (R00936, EC 1.5.1.3). Catalysed by dihydrofolate reductase: Cfast33896_23560.
  Dihydrofolate <=> Tetrahydrofolate. Tetrahydrofolate + NADP+ <=> Dihydrofolate + NADPH + H+ (R00939, EC 1.5.1.3). Catalysed by dihydrofolate reductase: Cfast33896_23560.
  5,10-Methylenetetrahydrofolate => 5-Methyltetrahydrofolate. 5-Methyltetrahydrofolate + NAD+ <=> 5,10-Methylenetetrahydrofolate + NADH + H+ (R07168, EC 1.5.1.54). Catalysed by methylenetetrahydrofolate reductase (NADH): metF (Cfast33896_26450).
  Folinic acid => 5,10-Methenyltetrahydrofolate. ATP + Folinic acid + H+ <=> ADP + Orthophosphate + 5,10-Methenyltetrahydrofolate (R02301, EC 6.3.3.2). Catalysed by 5-formyltetrahydrofolate cyclo-ligase: Cfast33896_07140.
  5,10-Methenyltetrahydrofolate => Tetrahydrofolate. 5'-Phosphoribosylglycinamide + 5,10-Methenyltetrahydrofolate + H2O <=> 5'-Phosphoribosyl-N-formylglycinamide + Tetrahydrofolate (R04326, EC 2.1.2.2). Catalysed by phosphoribosylglycinamide formyltransferase 1: purN (Cfast33896_16860).
  10-Formyltetrahydrofolate => Tetrahydrofolate. 10-Formyltetrahydrofolate + H2O <=> Formate + Tetrahydrofolate (R00944, EC 3.5.1.10). Catalysed by formyltetrahydrofolate deformylase: purU (Cfast33896_03300).
  10-Formyltetrahydrofolate => Tetrahydrofolate. L-Methionyl-tRNA + 10-Formyltetrahydrofolate <=> Tetrahydrofolate + N-Formylmethionyl-tRNA (R03940, EC 2.1.2.9). Catalysed by methionyl-tRNA formyltransferase: fmt (Cfast33896_00680).
  10-Formyltetrahydrofolate <=> Tetrahydrofolate. 10-Formyltetrahydrofolate + 5'-Phosphoribosylglycinamide <=> Tetrahydrofolate + 5'-Phosphoribosyl-N-formylglycinamide (R04325, EC 2.1.2.2). Catalysed by phosphoribosylglycinamide formyltransferase 1: purN.
  10-Formyltetrahydrofolate <=> Tetrahydrofolate. 10-Formyltetrahydrofolate + 1-(5'-Phosphoribosyl)-5-amino-4-imidazolecarboxamide <=> Tetrahydrofolate + 1-(5'-Phosphoribosyl)-5-formamido-4-imidazolecarboxamide (R04560, EC 2.1.2.3). Catalysed by phosphoribosylaminoimidazolecarboxamide formyltransferase / IMP cyclohydrolase: purH (Cfast33896_25070).
  Folate => Tetrahydrofolate. Tetrahydrofolate + 2 NAD+ <=> Folate + 2 NADH + 2 H+ (R00937, EC 1.5.1.3). Catalysed by dihydrofolate reductase: Cfast33896_23560.
  Folate => Tetrahydrofolate. Tetrahydrofolate + 2 NADP+ <=> Folate + 2 NADPH + 2 H+ (R00940, EC 1.5.1.3). Catalysed by dihydrofolate reductase: Cfast33896_23560.
  Folate <=> Dihydrofolate. Dihydrofolate + NAD+ <=> Folate + NADH + H+ (R02235, EC 1.5.1.3). Catalysed by dihydrofolate reductase: Cfast33896_23560.
  Folate <=> Dihydrofolate. Dihydrofolate + NADP+ <=> Folate + NADPH + H+ (R02236, EC 1.5.1.3). Catalysed by dihydrofolate reductase: Cfast33896_23560.

The pathway described above: One carbon pool by folate - Coprobacter fastidiosus
KEGG pathway cfas00670
Class: Metabolism > Metabolism of cofactors and vitamins

## Modules complete in this genome
  Tetrahydrofolate biosynthesis, GTP => THF (M00126)
